Organism: Beta vulgaris subsp. vulgaris
Source: MapMan bin assignment (MapMan store resource 534)

Protein (1):
bv8_183730_khaj

TON1-TRM-PP2A (TTP) band formation complex (8):
bv5_110820_pyue, bv2_045900_tfmt, bv6_142240_neij, bv2_039570_marx, bv5_123790_tnjc, bv4_071270_mqwu, bv_001760_fiqs, bv6_155320_fduu

Mitosis plane protein (1):
bv4_081480_fmng

Regulatory protein (CLASP) of orientation (2):
bv7_166870_oxnq, bv7_166850_sqkr

Orientation-stabilizing factor (1):
bv1_005480_gweg

Motor protein (2):
bv4_092220_pdgr, bv8_186720_sdhx

MapMan bin: Cell division > cytokinesis > preprophase microtubule organization
Identifier: 13.4.1
Parent bin: Cell division > cytokinesis
Child terms with annotated genes: Cell division > cytokinesis > preprophase microtubule organization > microtubule-associated protein (MOR1) (1); Cell division > cytokinesis > preprophase microtubule organization > TON1-TRM-PP2A (TTP) preprophase band formation complex (8); Cell division > cytokinesis > preprophase microtubule organization > mitosis division plane protein (TAN1) (1); Cell division > cytokinesis > preprophase microtubule organization > regulatory protein (CLASP) of microtubule orientation (2); Cell division > cytokinesis > preprophase microtubule organization > microtubule orientation-stabilizing factor (1); Cell division > cytokinesis > preprophase microtubule organization > microtubule-based motor protein (Kinesin-14) (2)
